DTMP biosynthesis via salvage pathway in Fuscovulum blasticum DSM 2131

Class: Pyrimidine metabolism. Proteins placed by automatic annotation (unreviewed entries).

Sub-pathway: dTMP from thymine
Step 1 of 2: thymidine phosphorylase (EC 2.4.2.4); pyrimidine-nucleoside phosphorylase (EC 2.4.2.2). Genes: deoA (C5F44_14085, A0A2T4J6H6)
  thymidine + phosphate = 2-deoxy-alpha-D-ribose 1-phosphate + thymine [RHEA:16037]
